# Solute transport > primary active transport > V-type ATPase complex > peripheral V1 subcomplex > subunit F

Organism: Phyllostachys edulis
Source: MapMan bin assignment (PLAZA 5.0)

Genes assigned to this bin (2):
- PH02Gene19488
- PH02Gene46726

Identifier: 24.1.1.2.6
Parent bin: Solute transport > primary active transport > V-type ATPase complex > peripheral V1 subcomplex
